A KEGG organism pathway
Organism: Streptomyces dangxiongensis (Prokaryotes > Bacteria > Actinomycetota > Streptomyces)
Genes are placed on KEGG's reference pathway by orthology. The organism may not use every step.

[Reactions]
  Validoxylamine A 7'-phosphate => Validoxylamine A. Validoxylamine A 7'-phosphate + H2O <=> Validoxylamine A + Orthophosphate (R11240, EC 3.1.3.101). Catalysed by validoxylamine A 7'-phosphate phosphatase: D9753_08360.
  D-Glucose 1-phosphate => dTDP-glucose. dTTP + D-Glucose 1-phosphate <=> Diphosphate + dTDP-glucose (R02328, EC 2.7.7.24). Catalysed by glucose-1-phosphate thymidylyltransferase: D9753_11235.
  dTDP-glucose => dTDP-4-oxo-6-deoxy-D-glucose. dTDP-glucose <=> dTDP-4-oxo-6-deoxy-D-glucose + H2O (R06513, EC 4.2.1.46). Catalysed by dTDP-glucose 4,6-dehydratase: rfbB (D9753_11230), D9753_32735.

The pathway described above: Acarbose and validamycin biosynthesis - Streptomyces dangxiongensis
KEGG pathway sdd00525
Class: Metabolism > Biosynthesis of other secondary metabolites
